KEGG_LEUKOTRIENE-A4_HYDROLASE
Populus trichocarpa, PlantGSEA

leukotriene-A4 hydrolase

Genes (2):
- Potri.008G045900
- Potri.010G215700
